One subsystem of EMBL GEMs Rhodobacter capsulatus SB 1003, a genome-scale metabolic model of Rhodobacter capsulatus SB 1003: 98 reactions and 51 genes.
The model file names no subsystems; reactions are grouped by the subsystem or pathway that their identifiers have in BiGG, VMH, KEGG or MetaCyc, so a group may be only a fragment of its pathway.

- AMP + ATP <=> 2 ADP in the cytosol. Adenylate kinase (EC 2.7.4.3), encoded by RCAP_RS01655 [WP_013066068_1].
- AMP + GTP <=> ADP + GDP in the cytosol. Adentylate kinase (GTP) (EC 2.7.4.4), encoded by RCAP_RS01655 [WP_013066068_1].
- AMP + H2O => Adenine + Alpha-D-Ribose 5-phosphate in the cytosol. AMP nucleosidase (EC 3.2.2.4), encoded by RCAP_RS01290 [WP_013065997_1].
- Adenine + H+ + H2O => Hypoxanthine + Ammonium in the cytosol. Adenine deaminase (EC 3.5.4.2), encoded by ade [WP_013065998_1].
- H2O + Hypoxanthine + Nicotinamide adenine dinucleotide => H+ + Nicotinamide adenine dinucleotide - reduced + Xanthine in the cytosol. Hypoxanthine dehydrogenase (EC 1.17.1.4), encoded by xdhB [WP_013066535_1] and xdhA [WP_013066536_1].
- Phosphate + Xanthosine <=> Alpha-D-Ribose 1-phosphate + Xanthine in the cytosol. Purine-nucleoside phosphorylase (Xanthosine) (EC 2.4.2.1), encoded by RCAP_RS15985 [WP_013068933_1].
- Adenosine + Phosphate <=> Adenine + Alpha-D-Ribose 1-phosphate in the cytosol. Purine-nucleoside phosphorylase (Adenosine) (EC 2.4.2.1), encoded by RCAP_RS15985 [WP_013068933_1].
- Adenine + 5-Phospho-alpha-D-ribose 1-diphosphate => AMP + Diphosphate in the cytosol. Adenine phosphoribosyltransferase (EC 2.4.2.8), encoded by RCAP_RS15285 [WP_013068789_1].
- Deoxyadenosine + Phosphate <=> 2-Deoxy-D-ribose 1-phosphate + Adenine in the cytosol. Purine-nucleoside phosphorylase (Deoxyadenosine) (EC 2.4.2.1), encoded by RCAP_RS15985 [WP_013068933_1].
- Deoxyuridine + Phosphate <=> 2-Deoxy-D-ribose 1-phosphate + Uracil in the cytosol. Deoxyuridine phosphorylase (EC 2.4.2.4), encoded by RCAP_RS02265 [WP_013066190_1] or RCAP_RS15985 [WP_013068933_1].
- Deoxyguanosine + Phosphate <=> 2-Deoxy-D-ribose 1-phosphate + Guanine in the cytosol. Purine-nucleoside phosphorylase (Deoxyguanosine) (EC 2.4.2.4), encoded by RCAP_RS15985 [WP_013068933_1].
- Deoxyinosine + Phosphate <=> 2-Deoxy-D-ribose 1-phosphate + Hypoxanthine in the cytosol. Purine-nucleoside phosphorylase (Deoxyinosine) (EC 2.4.2.4), encoded by RCAP_RS15985 [WP_013068933_1].
- Phosphate + Thymidine <=> 2-Deoxy-D-ribose 1-phosphate + Thymine in the cytosol. Thymidine phosphorylase (EC 2.4.2.4), encoded by RCAP_RS02265 [WP_013066190_1].
- Hypoxanthine + 5-Phospho-alpha-D-ribose 1-diphosphate => IMP + Diphosphate in the cytosol. Hypoxanthine phosphoribosyltransferase (Hypoxanthine) (EC 2.4.2.8), encoded by hpt [WP_013067514_1] or gpt [WP_013068061_1].
- Inosine + Phosphate <=> Hypoxanthine + Alpha-D-Ribose 1-phosphate in the cytosol. Purine-nucleoside phosphorylase (Inosine) (EC 2.4.2.15), encoded by RCAP_RS15985 [WP_013068933_1].
- Guanosine + Phosphate <=> Guanine + Alpha-D-Ribose 1-phosphate in the cytosol. Purine-nucleoside phosphorylase (Guanosine) (EC 2.4.2.15), encoded by RCAP_RS15985 [WP_013068933_1].
- Guanine + H+ + H2O => Ammonium + Xanthine in the cytosol. Guanine deaminase (EC 3.5.4.3), encoded by WP_031320950.1.
- H2O + Nicotinamide adenine dinucleotide + Xanthine => H+ + Nicotinamide adenine dinucleotide - reduced + Urate in the cytosol. Xanthine dehydrogenase (EC 1.17.1.4), encoded by xdhB [WP_013066535_1] and xdhA [WP_013066536_1].
- 5-Phospho-alpha-D-ribose 1-diphosphate + Xanthine => Diphosphate + Xanthosine 5'-phosphate in the cytosol. Xanthine phosphoribosyltransferase (EC 2.4.2.8), encoded by gpt [WP_013068061_1].
- H2O + Xanthosine 5'-phosphate => Phosphate + Xanthosine in the cytosol. 5'-nucleotidase (XMP) (EC 3.1.3.5), encoded by RCAP_RS12960 [WP_013068326_1].
- H2O + Xanthosine => D-Ribose + Xanthine in the cytosol. Xanthosine hydrolase (EC 3.2.2.1), encoded by RCAP_RS08515 [WP_013067442_1].
- Guanine + 5-Phospho-alpha-D-ribose 1-diphosphate => GMP + Diphosphate in the cytosol. Guanine phosphoribosyltransferase (EC 2.4.2.8), encoded by hpt [WP_013067514_1] or gpt [WP_013068061_1].
- ATP + GMP <=> ADP + GDP in the cytosol. Guanylate kinase (GMP:ATP) (EC 2.7.4.8), encoded by gmk [WP_031321221_1].
- GMP + H2O => Guanosine + Phosphate in the cytosol. 5'-nucleotidase (GMP) (EC 3.1.3.5), encoded by RCAP_RS12960 [WP_013068326_1].
- ATP + Guanosine => ADP + GMP + H+ in the cytosol. Guanosine kinase (EC 2.7.1.73), encoded by RCAP_RS12310 [WP_013068195_1].
- 5-Phospho-alpha-D-ribose 1-diphosphate + Uracil => Diphosphate + UMP in the cytosol. Uracil phosphoribosyltransferase (EC 2.4.2.9), encoded by upp [WP_013066192_1].
- H2O + UMP => Phosphate + Uridine in the cytosol. 5'-nucleotidase (UMP) (EC 3.1.3.5), encoded by RCAP_RS05825 [WP_013066903_1] or RCAP_RS12960 [WP_013068326_1].
- ATP + UMP <=> ADP + UDP in the cytosol. UMP kinase (EC 2.7.4.4), encoded by RCAP_RS05610 [WP_013066860_1] or pyrH [WP_013067349_1].
- ATP + H+ + H2O => ITP + Ammonium in the cytosol. ATP amine hydrolysis (spontaneous) (EC 3.5.4.18), spontaneous (no gene).
- AMP + ITP <=> ADP + IDP in the cytosol. Adentylate kinase (ITP), encoded by RCAP_RS01655 [WP_013066068_1].
- H2O + ITP => H+ + IDP + Phosphate in the cytosol. Nucleoside-triphosphatase (ITP) (EC 3.6.1.5), encoded by rsgA [WP_013068204_1].
- H2O + ITP => H+ + IMP + Diphosphate in the cytosol. Nucleoside triphosphate pyrophosphorylase (itp) (EC 3.6.1.8), encoded by rdgB [WP_013069187_1].
- Cytosine + H+ + H2O => Ammonium + Uracil in the cytosol. Cytosine deaminase (EC 3.5.4.1), encoded by RCAP_RS12405 [WP_013068214_1].
- ATP + CMP <=> ADP + CDP in the cytosol. Cytidylate kinase (CMP) (EC 2.7.4.25), encoded by RCAP_RS05610 [WP_013066860_1].
- ATP + CDP <=> ADP + CTP in the cytosol. Nucleoside-diphosphate kinase (ATP:CDP) (EC 2.7.4.6), encoded by RCAP_RS01655 [WP_013066068_1] or ndk [WP_013067444_1].
- CTP + H2O => CDP + H+ + Phosphate in the cytosol. Nucleoside-triphosphatase (CTP) (EC 3.6.1.5), encoded by rsgA [WP_013068204_1].
- CDP + Reduced thioredoxin => DCDP + H2O + Oxidized thioredoxin in the cytosol. Ribonucleoside-diphosphate reductase (CDP) (EC 1.17.4.1), encoded by trxA [WP_013065783_1] or RCAP_RS03025 [WP_013066344_1] or RCAP_RS07245 [WP_013067186_1] or WP_031321406.1.
- ATP + DCMP <=> ADP + DCDP in the cytosol. Cytidylate kinase (dCMP) (EC 2.7.4.25), encoded by RCAP_RS05610 [WP_013066860_1].
- ATP + DCDP <=> ADP + DCTP in the cytosol. Nucleoside-diphosphate kinase (ATP:dCDP) (EC 2.7.4.6), encoded by RCAP_RS01655 [WP_013066068_1] or ndk [WP_013067444_1].
- DCTP + H2O => DCMP + H+ + Diphosphate in the cytosol. Nucleoside triphosphate pyrophosphorylase (dctp) (EC 3.6.1.65), encoded by RCAP_RS01125 [WP_013065964_1] or mazG [WP_013067503_1] or RCAP_RS17610 [WP_013069255_1].
- DCMP + H2O => Deoxycytidine + Phosphate in the cytosol. 5'-nucleotidase (dCMP) (EC 3.1.3.89), encoded by RCAP_RS12960 [WP_013068326_1].
- Deoxycytidine + H+ + H2O => Deoxyuridine + Ammonium in the cytosol. Deoxycytidine deaminase (EC 3.5.4.5), encoded by RCAP_RS02260 [WP_013066189_1].
- ATP + Deoxyuridine => ADP + DUMP + H+ in the cytosol. Deoxyuridine kinase (ATP:Deoxyuridine) (EC 2.7.1.21), encoded by RCAP_RS12460 [WP_013068225_1].
- DUMP + H2O => Deoxyuridine + Phosphate in the cytosol. 5'-nucleotidase (dUMP) (EC 3.1.3.89), encoded by RCAP_RS05825 [WP_013066903_1] or RCAP_RS12960 [WP_013068326_1].
- ATP + DUMP <=> ADP + DUDP in the cytosol. Uridylate kinase (dUMP) (EC 2.7.4.9), encoded by pyrH [WP_013067349_1].
- ATP + DUDP <=> ADP + DUTP in the cytosol. Nucleoside-diphosphate kinase (ATP:dUDP) (EC 2.7.4.6), encoded by RCAP_RS01655 [WP_013066068_1] or ndk [WP_013067444_1].
- DUTP + H2O => DUMP + H+ + Diphosphate in the cytosol. DUTP diphosphatase (EC 3.6.1.23), encoded by dut [WP_013066200_1].
- CTP + H2O => CMP + H+ + Diphosphate in the cytosol. Nucleoside triphosphate pyrophosphorylase (ctp) (EC 3.6.1.8), encoded by RCAP_RS01125 [WP_013065964_1] or mazG [WP_013067503_1] or RCAP_RS17610 [WP_013069255_1].
- CTP + Reduced thioredoxin => DCTP + H2O + Oxidized thioredoxin in the cytosol. Ribonucleoside triphosphate reductase  CTP (EC 1.17.4.2), encoded by RCAP_RS16510 [WP_013069038_1].
- CTP + Flavodoxin (reduced) - obsolete => DCTP + H2O + Flavodoxin (oxidized) - obsolete in the cytosol. Ribonucleoside-triphosphate reductase (CTP) (flavodoxin), encoded by RCAP_RS07040 [WP_013067145_1] and RCAP_RS16510 [WP_013069038_1].
- CTP + 2 Flavodoxin reduced + 2 H+ => DCTP + 2 Flavodoxin semi oxidized + H2O in the cytosol. Ribonucleoside-triphosphate reductase (CTP) (flavodoxin), encoded by RCAP_RS07040 [WP_013067145_1] and RCAP_RS16510 [WP_013069038_1].
- 2 GTP => 2 Diphosphate + Cyclic diguanosine monophosphate in the cytosol. Diguanylate cyclase, encoded by WP_013066387.1 or RCAP_RS03925 [WP_013066527_1] or ntrX [WP_013067524_1] or RCAP_RS18540 [WP_013067897_1] or RCAP_RS13045 [WP_013068343_1] or RCAP_RS14245 [WP_013068581_1] or RCAP_RS14250 [WP_013068582_1] or RCAP_RS18685 [WP_013068705_1] or RCAP_RS15160 [WP_013068765_1] or RCAP_RS18045 [WP_013069341_1] or WP_080514694.1.
- GTP + H+ + H2O => Ammonium + XTP in the cytosol. GTP amine hydrolysis (spontaneous), spontaneous (no gene).
- H2O + XTP => H+ + Diphosphate + Xanthosine 5'-phosphate in the cytosol. Nucleoside triphosphate pyrophosphorylase (xtp) (EC 3.6.1.66), encoded by rdgB [WP_013069187_1].
- H2O + Inosine => Hypoxanthine + D-Ribose in the cytosol. Inosine hydrolase (EC 3.2.2.8), encoded by RCAP_RS08515 [WP_013067442_1].
- ATP + Inosine => ADP + H+ + IMP in the cytosol. Insosine kinase (EC 2.7.1.73), encoded by RCAP_RS12310 [WP_013068195_1].
- H2O + 5-Phosphoguanylyl(3->5)guanosine => 2 GMP + H+ in the cytosol. Linear diguanylate phosphodiesterase, no gene assigned.
- ATP + GDP <=> ADP + GTP in the cytosol. Nucleoside-diphosphate kinase (ATP:GDP) (EC 2.7.4.6), encoded by RCAP_RS01655 [WP_013066068_1] or ndk [WP_013067444_1].
- ATP + UDP <=> ADP + UTP in the cytosol. Nucleoside-diphosphate kinase (ATP:UDP) (EC 2.7.4.6), encoded by RCAP_RS01655 [WP_013066068_1] or ndk [WP_013067444_1].
- H2O + UTP => H+ + Diphosphate + UMP in the cytosol. Nucleoside triphosphate pyrophosphorylase (utp) (EC 3.6.1.8), encoded by mazG [WP_013067503_1].
- Reduced thioredoxin + UTP => DUTP + H2O + Oxidized thioredoxin in the cytosol. Ribonucleoside triphosphate reductase  UTP (EC 1.17.4.2), encoded by RCAP_RS16510 [WP_013069038_1].
- UTP + Flavodoxin (reduced) - obsolete => DUTP + H2O + Flavodoxin (oxidized) - obsolete in the cytosol. Ribonucleoside-triphosphate reductase (UTP) (flavodoxin), encoded by RCAP_RS07040 [WP_013067145_1] and RCAP_RS16510 [WP_013069038_1].
- 2 Flavodoxin reduced + 2 H+ + UTP => DUTP + 2 Flavodoxin semi oxidized + H2O in the cytosol. Ribonucleoside-triphosphate reductase (UTP) (flavodoxin), encoded by RCAP_RS07040 [WP_013067145_1] and RCAP_RS16510 [WP_013069038_1].
- ATP + H+ + Nicotinate D-ribonucleotide <=> Deamino-NAD+ + Diphosphate in the cytosol. Nicotinate-nucleotide adenylyltransferase (EC 2.7.7.18), encoded by RCAP_RS13015 [WP_013068337_1].
- CMP + H2O => Cytidine + Phosphate in the cytosol. 5'-nucleotidase (CMP) (EC 3.1.3.91), encoded by RCAP_RS12960 [WP_013068326_1].
- Cytidine + H+ + H2O => Ammonium + Uridine in the cytosol. Cytidine deaminase (EC 3.5.4.5), encoded by RCAP_RS02260 [WP_013066189_1].
- AMP + H2O => Adenosine + Phosphate in the cytosol. 5'-nucleotidase (AMP) (EC 3.1.3.5), encoded by RCAP_RS12960 [WP_013068326_1].
- Adenosine + ATP => ADP + AMP + H+ in the cytosol. Adenosine kinase (EC 2.7.1.74), encoded by RCAP_RS01655 [WP_013066068_1].
- GTP + H2O => GDP + H+ + Phosphate in the cytosol. Nucleoside-triphosphatase (GTP) (EC 3.6.5.6), encoded by rsgA [WP_013068204_1].
- GTP + H2O => GMP + H+ + Diphosphate in the cytosol. Nucleoside triphosphate pyrophosphorylase (gtp) (EC 3.6.1.8), encoded by mazG [WP_013067503_1].
- ATP + H2O => AMP + H+ + Diphosphate in the cytosol. Nucleoside triphosphate pyrophosphorylase (atp) (EC 3.6.1.8), encoded by mazG [WP_013067503_1].
- CAMP + H2O => AMP + H+ in the cytosol. 3',5'-cyclic-nucleotide phosphodiesterase (EC 3.1.4.53), encoded by RCAP_RS03110 [WP_013066364_1].
- ADP + Reduced thioredoxin => DADP + H2O + Oxidized thioredoxin in the cytosol. Ribonucleoside-diphosphate reductase (ADP) (EC 1.17.4.1), encoded by trxA [WP_013065783_1] or RCAP_RS03025 [WP_013066344_1] or RCAP_RS07245 [WP_013067186_1] or WP_031321406.1.
- ATP + DAMP <=> ADP + DADP in the cytosol. Deoxyadenylate kinase (EC 2.7.4.3), encoded by RCAP_RS00985 [WP_013065936_1] or RCAP_RS01655 [WP_013066068_1].
- ATP + DADP <=> ADP + DATP in the cytosol. Nucleoside-diphosphate kinase (ATP:dADP) (EC 2.7.4.6), encoded by RCAP_RS01655 [WP_013066068_1] or ndk [WP_013067444_1].
- DATP + H+ + H2O => DITP + Ammonium in the cytosol. DATP amine hydrolysis (spontaneous), spontaneous (no gene).
- DITP + H2O => DIMP + H+ + Diphosphate in the cytosol. Nucleoside triphosphate pyrophosphorylase (ditp) (EC 3.6.1.66), encoded by rdgB [WP_013069187_1].
- DIMP + H2O => Deoxyinosine + Phosphate in the cytosol. 5'-nucleotidase (dIMP), no gene assigned.
- DATP + H2O => DAMP + H+ + Diphosphate in the cytosol. Nucleoside triphosphate pyrophosphorylase (datp) (EC 3.6.1.19), encoded by mazG [WP_013067503_1].
- DAMP + H2O => Deoxyadenosine + Phosphate in the cytosol. 5'-nucleotidase (dAMP) (EC 3.1.3.89), encoded by RCAP_RS12960 [WP_013068326_1].
- GDP + Reduced thioredoxin => DGDP + H2O + Oxidized thioredoxin in the cytosol. Ribonucleoside-diphosphate reductase (GDP) (EC 1.17.4.1), encoded by trxA [WP_013065783_1] or RCAP_RS03025 [WP_013066344_1] or RCAP_RS07245 [WP_013067186_1] or WP_031321406.1.
- ATP + DGMP <=> ADP + DGDP in the cytosol. Deoxyguanylate kinase (dGMP:ATP) (EC 2.7.4.8), encoded by gmk [WP_031321221_1].
- ATP + DGDP <=> ADP + DGTP in the cytosol. Nucleoside-diphosphate kinase (ATP:dGDP) (EC 2.7.4.6), encoded by RCAP_RS01655 [WP_013066068_1] or ndk [WP_013067444_1].
- DGTP + H2O => DGMP + H+ + Diphosphate in the cytosol. Nucleoside triphosphate pyrophosphorylase (dgtp) (EC 3.6.1.19), encoded by mazG [WP_013067503_1].
- DGMP + H2O => Deoxyguanosine + Phosphate in the cytosol. 5'-nucleotidase (dGMP) (EC 3.1.3.89), encoded by RCAP_RS12960 [WP_013068326_1].
- DGTP + H2O => Deoxyguanosine + Inorganic triphosphate in the cytosol. Nucleoside triphosphate tripolyhydrolase (EC 3.1.5.1), encoded by RCAP_RS11480 [WP_013068033_1].
- Reduced thioredoxin + UDP => DUDP + H2O + Oxidized thioredoxin in the cytosol. Ribonucleoside-diphosphate reductase (UDP) (EC 1.17.4.1), encoded by trxA [WP_013065783_1] or RCAP_RS03025 [WP_013066344_1] or RCAP_RS07245 [WP_013067186_1] or WP_031321406.1.
- ATP + Reduced thioredoxin => DATP + H2O + Oxidized thioredoxin in the cytosol. Ribonucleoside triphosphate reductase  ATP (EC 1.17.4.2), encoded by RCAP_RS16510 [WP_013069038_1].
- ATP + Flavodoxin (reduced) - obsolete => DATP + H2O + Flavodoxin (oxidized) - obsolete in the cytosol. Ribonucleoside-triphosphate reductase (ATP) (flavodoxin), encoded by RCAP_RS07040 [WP_013067145_1] and RCAP_RS16510 [WP_013069038_1].
- ATP + 2 Flavodoxin reduced + 2 H+ => DATP + 2 Flavodoxin semi oxidized + H2O in the cytosol. Ribonucleoside-triphosphate reductase (ATP) (flavodoxin), encoded by RCAP_RS07040 [WP_013067145_1] and RCAP_RS16510 [WP_013069038_1].
- GTP + Reduced thioredoxin => DGTP + H2O + Oxidized thioredoxin in the cytosol. Ribonucleoside triphosphate reductase  GTP (EC 1.17.4.2), encoded by RCAP_RS16510 [WP_013069038_1].
- GTP + Flavodoxin (reduced) - obsolete => DGTP + H2O + Flavodoxin (oxidized) - obsolete in the cytosol. Ribonucleoside-triphosphate reductase (GTP) (flavodoxin), encoded by RCAP_RS07040 [WP_013067145_1] and RCAP_RS16510 [WP_013069038_1].
- 2 Flavodoxin reduced + GTP + 2 H+ => DGTP + 2 Flavodoxin semi oxidized + H2O in the cytosol. Ribonucleoside-triphosphate reductase (GTP) (flavodoxin), encoded by RCAP_RS07040 [WP_013067145_1] and RCAP_RS16510 [WP_013069038_1].
- ATP + DTMP <=> ADP + DTDP in the cytosol. DTMP kinase (EC 2.7.4.9), encoded by tmk [WP_013066987_1].
- ATP + DTDP <=> ADP + DTTP in the cytosol. Nucleoside-diphosphate kinase (ATP:dTDP) (EC 2.7.4.6), encoded by RCAP_RS01655 [WP_013066068_1] or ndk [WP_013067444_1].
- DTTP + H2O => DTMP + H+ + Diphosphate in the cytosol. Nucleoside triphosphate pyrophosphorylase (dttp) (EC 3.6.1.19), encoded by mazG [WP_013067503_1].
- DTMP + H2O => Phosphate + Thymidine in the cytosol. 5'-nucleotidase (dTMP) (EC 3.1.3.89), encoded by RCAP_RS05825 [WP_013066903_1] or RCAP_RS12960 [WP_013068326_1].
- ATP + Thymidine => ADP + DTMP + H+ in the cytosol. Thymidine kinase (ATP:thymidine) (EC 2.7.1.21), encoded by RCAP_RS12460 [WP_013068225_1].

Subsystem: Nucleotide Salvage Pathway